IMP biosynthesis via de novo pathway in Pelusios castaneus

Class: Purine metabolism. Proteins placed by automatic annotation (unreviewed entries).

Sub-pathway: 5-amino-1-(5-phospho-D-ribosyl)imidazole from N(2)-formyl-N(1)-(5-phospho-D-ribosyl)glycinamide
Step 2 of 2: phosphoribosylformylglycinamidine cyclo-ligase (EC 6.3.3.1); phosphoribosylamine--glycine ligase (EC 6.3.4.13); phosphoribosylglycinamide formyltransferase 1 (EC 2.1.2.2). Genes: ENSPCEG00000014499.1 (A0A8C8SAP3), ENSPCEG00000014474.1 (A0A8C8SE15)
  2-formamido-N(1)-(5-O-phospho-beta-D-ribosyl)acetamidine + ATP = 5-amino-1-(5-phospho-beta-D-ribosyl)imidazole + ADP + phosphate + H(+) [RHEA:23032]
  5-phospho-beta-D-ribosylamine + glycine + ATP = N(1)-(5-phospho-beta-D-ribosyl)glycinamide + ADP + phosphate + H(+) [RHEA:17453]
  N(1)-(5-phospho-beta-D-ribosyl)glycinamide + (6R)-10-formyltetrahydrofolate = N(2)-formyl-N(1)-(5-phospho-beta-D-ribosyl)glycinamide + (6S)-5,6,7,8-tetrahydrofolate + H(+) [RHEA:15053]

Sub-pathway: 5-amino-1-(5-phospho-D-ribosyl)imidazole-4-carboxamide from 5-amino-1-(5-phospho-D-ribosyl)imidazole-4-carboxylate
Step 2 of 2: adenylosuccinate lyase (EC 4.3.2.2). Genes: ENSPCEG00000002804.1 (A0A8C8RDE5)
  N(6)-(1,2-dicarboxyethyl)-AMP = fumarate + AMP [RHEA:16853]
  (2S)-2-[5-amino-1-(5-phospho-beta-D-ribosyl)imidazole-4-carboxamido]succinate = 5-amino-1-(5-phospho-beta-D-ribosyl)imidazole-4-carboxamide + fumarate [RHEA:23920]

Sub-pathway: IMP from 5-formamido-1-(5-phospho-D-ribosyl)imidazole-4-carboxamide
Step 1 of 1: IMP cyclohydrolase (EC 3.5.4.10); phosphoribosylaminoimidazolecarboxamide formyltransferase (EC 2.1.2.3). Genes: ENSPCEG00000002617.1 (A0A8C8RBZ0)
  IMP + H2O = 5-formamido-1-(5-phospho-D-ribosyl)imidazole-4-carboxamide [RHEA:18445]
  (6R)-10-formyltetrahydrofolate + 5-amino-1-(5-phospho-beta-D-ribosyl)imidazole-4-carboxamide = 5-formamido-1-(5-phospho-D-ribosyl)imidazole-4-carboxamide + (6S)-5,6,7,8-tetrahydrofolate [RHEA:22192]
  10-formyldihydrofolate + 5-amino-1-(5-phospho-beta-D-ribosyl)imidazole-4-carboxamide = 5-formamido-1-(5-phospho-D-ribosyl)imidazole-4-carboxamide + 7,8-dihydrofolate [RHEA:59144]

Sub-pathway: N(1)-(5-phospho-D-ribosyl)glycinamide from 5-phospho-alpha-D-ribose 1-diphosphate
Step 1 of 2: amidophosphoribosyltransferase (EC 2.4.2.14). Genes: ENSPCEG00000005500.1 (A0A8C8VGQ1)
  5-phospho-beta-D-ribosylamine + L-glutamate + diphosphate = 5-phospho-alpha-D-ribose 1-diphosphate + L-glutamine + H2O [RHEA:14905]

Not placed at a step:
Other members. Genes: ENSPCEG00000005475.1 (A0A8C8RJK0), ENSPCEG00000015391.1 (A0A8C8SJW3), ENSPCEG00000016351.1 (A0A8C8SPK8), ENSPCEG00000014499.1 (A0A8C8VME2)
